A KEGG organism pathway
Organism: Hydrocurvibacter sulfurireducens (Prokaryotes > Bacteria > Campylobacterota > Hydrocurvibacte)
The steps and any description are KEGG's general ones. This genome's genes are matched to them by orthology.
Only part of this genome's gene assignments is listed here.

Reactions
Glycine => L-Serine. 5,10-Methylenetetrahydrofolate + Glycine + H2O <=> Tetrahydrofolate + L-Serine (R00945, EC 2.1.2.1). Catalysed by glycine hydroxymethyltransferase: WCY03_06920.
Citrate <=> cis-Aconitate. Citrate <=> cis-Aconitate + H2O (R01325, EC 4.2.1.3). Catalysed by aconitate hydratase 2 / 2-methylisocitrate dehydratase: acnB (WCY03_06275).
cis-Aconitate <=> Isocitrate. Isocitrate <=> cis-Aconitate + H2O (R01900, EC 4.2.1.3). Catalysed by aconitate hydratase 2 / 2-methylisocitrate dehydratase: acnB.
(S)-Malate <=> Oxaloacetate. (S)-Malate + NAD+ <=> Oxaloacetate + NADH + H+ (R00342, EC 1.1.1.37). Catalysed by malate dehydrogenase: mdh (WCY03_06245).
L-Glutamate => L-Glutamine. ATP + L-Glutamate + Ammonia <=> ADP + Orthophosphate + L-Glutamine (R00253, EC 6.3.1.2). Catalysed by glutamine synthetase: glnA (WCY03_10085).
Acetate => Acetyl-CoA. ATP + Acetate + CoA <=> AMP + Diphosphate + Acetyl-CoA (R00235, EC 6.2.1.1). Catalysed by acetyl-CoA synthetase: acs (WCY03_08390).
N-Formylderivatives => Formate. 10-Formyltetrahydrofolate + H2O <=> Formate + Tetrahydrofolate (R00944, EC 3.5.1.10). Catalysed by formyltetrahydrofolate deformylase: purU (WCY03_05955).

Name of this pathway: Glyoxylate and dicarboxylate metabolism - Hydrocurvibacter sulfurireducens
KEGG pathway hsj00630
Class: Metabolism > Carbohydrate metabolism
